Gluconeogenesis in Pseudozyma flocculosa

Class: Carbohydrate biosynthesis. Proteins placed by automatic annotation (unreviewed entries).

Member: triose-phosphate isomerase (EC 5.3.1.1). Genes: PSFLO_03778 (A0A5C3F4Z6), PSFLO_06631 (A0A5C3FCS0)
  D-glyceraldehyde 3-phosphate = dihydroxyacetone phosphate [RHEA:18585]
Member: phosphoenolpyruvate carboxykinase (ATP) (EC 4.1.1.49). Genes: PSFLO_03345 (A0A5C3F098)
  oxaloacetate + ATP = phosphoenolpyruvate + ADP + CO2 [RHEA:18617]
Member: pyruvate carboxylase (EC 6.4.1.1). Genes: PSFLO_06190 (A0A5C3F8A3)
  hydrogencarbonate + pyruvate + ATP = oxaloacetate + ADP + phosphate + H(+) [RHEA:20844]
